EMBL GEMs Lactobacillus nasuensis JCM 17158: Carbohydrates and related molecules
Organism: Lactobacillus nasuensis JCM 17158
10 reactions and 9 genes.
The model file names no subsystems; reactions are grouped by the subsystem or pathway that their identifiers have in BiGG, VMH, KEGG or MetaCyc, so a group may be only a fragment of its pathway.

- L-Arabinose + H+ + NADPH <=> NADP+ + L Arabinitol in the cytosol. Arabinose reductase (EC 1.1.1.2, 1.1.1.21), encoded by WP_056950303.1.
- H2O + Cellobiose => 2 D-Glucose in the extracellular space. Beta glucosidase  cellobiose (EC 3.2.1.21, 3.2.1.74), encoded by WP_056950222.1.
- H2O + Alpha Methyl D glucoside => D-Glucose + Methanol in the extracellular space. Beta glucosidase  methyl alpha D glucoside (EC 3.2.1.21), encoded by WP_056950222.1.
- H2O + Beta Methylglucoside => D-Glucose + Methanol in the extracellular space. Beta glucosidase (EC 3.2.1.21), encoded by WP_056950222.1.
- 2 Glyoxylate + H+ => CO2 + 2 Hydroxy 3 oxopropanoate in the cytosol. Glyoxalate carboligase (EC 4.1.1.47), encoded by WP_082603276.1.
- (R)-Glycerate + NAD+ <=> H+ + NADH + 2 Hydroxy 3 oxopropanoate in the cytosol. 2 hydroxy 3 oxopropionate reductase  NAD (EC 1.1.1, 1.1.1.60), encoded by WP_056950309.1.
- 3 H2O + Alpha L Arabinan => 3 L-Arabinose in the extracellular space. Alpha N arabinofuranosidase, encoded by WP_054722084.1 or WP_056952134.1.
- 2 H2O + Dextrin => 2 D-Glucose in the cytosol. Maltodextrin glucosidase  dextrin, encoded by WP_056949971.1.
- Beta D glucose 6 phosphate <=> Beta D Glucose 1 phosphate in the cytosol. B phosphoglucomutase (EC 5.4.2.6), encoded by WP_054722185.1.
- H2O + Salicin 6-phosphate => D-Glucose 6-phosphate + 2 Hydroxymethyl phenol in the cytosol. Salicin 6 phosphate glucohydrolase (EC 3.2.1.86), encoded by WP_056950090.1.